Lipoprotein biosynthesis (N-acyl transfer) in Rhizorhabdus dicambivorans

Class: Protein modification. Proteins placed by automatic annotation (unreviewed entries).

Member: apolipoprotein N-acyltransferase (EC 2.3.1.269). Genes: lnt (COO09_07745, A0A2A4FYC2)
  N-terminal S-1,2-diacyl-sn-glyceryl-L-cysteinyl-[lipoprotein] + a glycerophospholipid = N-acyl-S-1,2-diacyl-sn-glyceryl-L-cysteinyl-[lipoprotein] + a 2-acyl-sn-glycero-3-phospholipid + H(+) [RHEA:48228]
